Organism: Arabidopsis thaliana
Source: MapMan bin assignment (PLAZA 5.0)

Homocysteine (3):
- HMT3 (homocysteine S-methyltransferase 3)
- HMT-1 (Homocysteine S-methyltransferase family protein)
- HMT2 (homocysteine methyltransferase 2)

Subgroup 2 (1):
- MMT (methionine S-methyltransferase)

MapMan bin: Amino acid metabolism > biosynthesis > aspartate family > aspartate-derived amino acids > methionine > S-methylmethionine cycle
Identifier: 4.1.2.2.6.3
Parent bin: Amino acid metabolism > biosynthesis > aspartate family > aspartate-derived amino acids > methionine
Child terms with annotated genes: Amino acid metabolism > biosynthesis > aspartate family > aspartate-derived amino acids > methionine > S-methylmethionine cycle > homocysteine S-methyltransferase (3); Amino acid metabolism > biosynthesis > aspartate family > aspartate-derived amino acids > methionine > S-methylmethionine cycle > methionine S-methyltransferase (1)
